L-proline degradation into L-glutamate in Haloferax marinum

Class: Amino-acid degradation. Proteins placed by automatic annotation (unreviewed entries).

Sub-pathway: L-glutamate from L-proline
Step 1 of 2: proline dehydrogenase (EC 1.5.5.2). Genes: GJR99_03215 (A0A6A8G460), GJR99_07715 (A0A6A8G6M8)
  L-proline + a quinone = (S)-1-pyrroline-5-carboxylate + a quinol + H(+) [RHEA:23784]
